AGORA2 Roseburia faecis M72: Citric acid cycle
Organism: Roseburia faecis M72
5 reactions and 4 genes.

reaction | equation | compartment | EC | gene rule | PMID
fumarate reductase | 2-Demethylmenaquinol 8 + Fumarate -> 2-Demethylmenaquinone 8 + Succinate | cytosol | 1.3.99.1 | - | -
fumarate reductase | Fumarate + Ubiquinol-8 -> Ubiquinone-8 + Succinate | cytosol | 1.3.99.1 | - | -
Fumarase | Fumarate + H2O <-> L-malate | cytosol | 4.2.1.2 | M72_RS07095 or M72_RS07090 | -
Oxaloacetate synthase, reversible | Citrate + CoA + H+ <-> Acetyl-CoA + H2O + Oxaloacetate | cytosol | 2.3.3.1, 2.3.3.3, 4.1.3.7 | M72_RS10350 | -
phosphoenolpyruvate carboxykinase | ATP + Oxaloacetate <-> ADP + CO2 + Phosphoenolpyruvate | cytosol | 4.1.1.49 | M72_RS13845 | -